A KEGG organism pathway
Organism: Brucella suis 1330 (Prokaryotes > Bacteria > Alphaproteobacteria > Brucella)
The steps and any description are KEGG's general ones. This genome's genes are matched to them by orthology.

Genes:
- fliE (BS1330_II0152): flagellar hook-basal body protein FliE [K02408]
- fliF (BS1330_II1137): flagellar MS-ring protein [K02409]
- fliI (BS1330_II0128): flagellum-specific ATP synthase [K02412; EC 7.4.2.8]
- BS1330_II0158: flagellar protein FliL, putative [K02415]
- BS1330_II0124: flagellar motor switch protein FliM, putative [K02416]
- BS1330_II0122: flagellar motor switch protein FliN, putative [K02417]
- fliP (BS1330_II0159): flagellar biosynthesis protein FliP [K02419]
- fliQ (BS1330_II1124): flagellar biosynthesis protein FliQ [K02420]
- fliR (BS1330_II1122): flagellar biosynthesis protein FliR [K02421]
- flhA (BS1330_II1123): flagellar biosynthesis protein FlhA [K02400]
- flhB (BS1330_II0120): flagellar biosynthesis protein FlhB [K02401]
- flgA (BS1330_II0154): flagellar basal body P-ring biosynthesis protein FlgA [K02386]
- flgB (BS1330_II0150): flagellar basal body rod protein FlgB [K02387]
- flgC (BS1330_II0151): flagellar basal body rod protein FlgC [K02388]
- flgD (BS1330_II1125): flagellar basal body rod modification protein [K02389]
- flgE (BS1330_II1130): flagellar hook protein FlgE [K02390]
- flgF (BS1330_II0127): flagellar basal body rod protein FlgF [K02391]
- flgG (BS1330_II0153): flagellar basal body rod protein FlgG [K02392]
- flgH (BS1330_II0157): flagellar basal body L-ring protein [K02393]
- flgI (BS1330_II0155): flagellar basal body P-ring protein [K02394]
- BS1330_II1120: hypothetical protein [K02395]
- flgK (BS1330_II1129): flagellar hook-associated protein FlgK [K02396]
- flgL (BS1330_II1128): flagellar hook-associated protein FlgL [K02397]
- BS1330_II1138: flagellin family protein [K02406]
- motA (BS1330_II0125): flagellar motor protein MotA [K02556]
- motB (BS1330_II1135): flagellar motor protein MotB [K02557]
- BS1330_II1133: motD-related protein [K10565]
- fliY (BS1330_II0675): amino acid ABC transporter, periplasmic amino acid-binding protein [K02424]
- rpoD (BS1330_I1473): RNA polymerase sigma factor RpoD [K03086]
- rpoN (BS1330_I0158): RNA polymerase factor sigma-54 [K03092]

Name of this pathway: Flagellar assembly - Brucella suis 1330
KEGG pathway bsi02040
Class: Cellular Processes > Cell motility
